Malonyl-CoA biosynthesis in Gallaecimonas xiamenensis 3-C-1

Class: Lipid metabolism. Proteins placed by automatic annotation (unreviewed entries).

Sub-pathway: malonyl-CoA from acetyl-CoA
Step 1 of 1: biotin carboxylase (EC 6.3.4.14). Genes: B3C1_02375 (K2K2C0)
  N(6)-biotinyl-L-lysyl-[protein] + hydrogencarbonate + ATP = N(6)-carboxybiotinyl-L-lysyl-[protein] + ADP + phosphate + H(+) [RHEA:13501]
Step 1 of 1: acetyl-CoA carboxytransferase (EC 2.1.3.15). Genes: accA (B3C1_15487, K2J2D9), accD (B3C1_05010, K2KFY4)
  N(6)-carboxybiotinyl-L-lysyl-[protein] + acetyl-CoA = N(6)-biotinyl-L-lysyl-[protein] + malonyl-CoA [RHEA:54728]
